Organism: Streptosporangium album. Proteins placed by automatic annotation (unreviewed entries).

Member: phosphoenolpyruvate guanylyltransferase (EC 2.7.7.105). Genes: fbiD (FHR32_001306, A0A7W7RT33)
  phosphoenolpyruvate + GTP + H(+) = enolpyruvoyl-2-diphospho-5'-guanosine + diphosphate [RHEA:30519]

Pathway: coenzyme F420 biosynthesis (cofactor biosynthesis) in Streptosporangium album.
